Phosphatidylglycerol biosynthesis in Chroicocephalus maculipennis

Class: Phospholipid metabolism. Proteins placed by automatic annotation (unreviewed entries).

Sub-pathway: phosphatidylglycerol from CDP-diacylglycerol
Step 1 of 2: CDP-diacylglycerol--glycerol-3-phosphate 1-phosphatidyltransferase (EC 2.7.8.5). Genes: Pgs1 (CHRMAC_R05371, A0A7K5NS44)
  a CDP-1,2-diacyl-sn-glycerol + sn-glycerol 3-phosphate = a 1,2-diacyl-sn-glycero-3-phospho-(1'-sn-glycero-3'-phosphate) + CMP + H(+) [RHEA:12593]
